Protein lipoylation via endogenous pathway in Coprothermobacter proteolyticus DSM 5265

Class: Protein modification. Proteins placed by automatic annotation (unreviewed entries).

Sub-pathway: protein N(6)-(lipoyl)lysine from octanoyl-[acyl-carrier-protein]
Step 2 of 2: lipoyl synthase (EC 2.8.1.8). Genes: lipA (COPRO5265_0641, B5Y8A0)
  [[Fe-S] cluster scaffold protein carrying a second [4Fe-4S](2+) cluster] + N(6)-octanoyl-L-lysyl-[protein] + 2 oxidized [2Fe-2S]-[ferredoxin] + 2 S-adenosyl-L-methionine + 4 H(+) = [[Fe-S] cluster scaffold protein] + N(6)-[(R)-dihydrolipoyl]-L-lysyl-[protein] + 4 Fe(3+) + 2 hydrogen sulfide + 2 5'-deoxyadenosine + 2 L-methionine + 2 reduced [2Fe-2S]-[ferredoxin] [RHEA:16585]
